Organism: Ureibacillus thermosphaericus. Proteins placed by automatic annotation (unreviewed entries).

Sub-pathway: sulfite from sulfate
Step 1 of 3: sulfate adenylyltransferase (EC 2.7.7.4). Genes: sat (HNR36_000935, A0A840PPY4)
  sulfate + ATP + H(+) = adenosine 5'-phosphosulfate + diphosphate [RHEA:18133]
Step 2 of 3: adenylyl-sulfate kinase (EC 2.7.1.25). Genes: cysC (HNR36_000934, A0A840PWJ3)
  adenosine 5'-phosphosulfate + ATP = 3'-phosphoadenylyl sulfate + ADP + H(+) [RHEA:24152]

Sub-pathway: hydrogen sulfide from sulfite (NADPH route)
Step 1 of 1: assimilatory sulfite reductase (NADPH) (EC 1.8.1.2). Genes: cysI (HNR36_000509, A0A840PZ49)
  hydrogen sulfide + 3 NADP(+) + 3 H2O = sulfite + 3 NADPH + 4 H(+) [RHEA:13801]

Pathway: hydrogen sulfide biosynthesis (sulfur metabolism) in Ureibacillus thermosphaericus.
